Lanosterol biosynthesis in Solanum lycopersicum

Class: Terpene metabolism. Proteins placed by automatic annotation (unreviewed entries).

Sub-pathway: lanosterol from farnesyl diphosphate
Step 2 of 3: squalene monooxygenase (EC 1.14.14.17). Genes: bc2.1 (U3M0H6), SQO1 (A0A3Q7G8G5), Solyc00g085070.3 (A0A494G9M4)
  squalene + reduced [NADPH--hemoprotein reductase] + O2 = (S)-2,3-epoxysqualene + oxidized [NADPH--hemoprotein reductase] + H2O + H(+) [RHEA:25282]

Not placed at a step:
Other members. Genes: LOC112940012 (A0A3Q7EZA4)
